Protein pupylation in Streptomyces caeruleatus

Class: Protein modification. Proteins placed by automatic annotation (unreviewed entries).

Other members. Genes: pafA (AQJ67_31355, A0A101TS10)
